Pectin degradation in Mucilaginibacter robiniae

Class: Glycan metabolism. Proteins placed by automatic annotation (unreviewed entries).

Sub-pathway: 2-dehydro-3-deoxy-D-gluconate from pectin
Step 1 of 5: pectinesterase (EC 3.1.1.11). Genes: HH214_01270 (A0A7L5DWH4), HH214_01260 (A0A7L5E2M3)
  [(1->4)-alpha-D-galacturonosyl methyl ester](n) + n H2O = [(1->4)-alpha-D-galacturonosyl](n) + n methanol + n H(+) [RHEA:22380]
Step 4 of 5: 5-dehydro-4-deoxy-D-glucuronate isomerase (EC 5.3.1.17). Genes: kduI (HH214_10985, A0A7L5E3U0)
  5-dehydro-4-deoxy-D-glucuronate = 3-deoxy-D-glycero-2,5-hexodiulosonate [RHEA:23896]
